Photosynthesis > calvin cycle > ribulose-1,5-bisphosphat carboxylase/oxygenase (RuBisCo) activity > RuBisCo regulation > xylulose-1,5-bisphosphate phosphatase (CbbY)
Malus domestica, MapMan bin assignment (PLAZA 5.0)

Identifier: 1.2.1.3.3
Parent bin: Photosynthesis > calvin cycle > ribulose-1,5-bisphosphat carboxylase/oxygenase (RuBisCo) activity > RuBisCo regulation

Genes assigned to this bin (2):
- MD06G1160600
- MD14G1165800
